# Cell cycle organisation > mitosis and meiosis > meiotic recombination > meiotic crossover > class II interference-insensitive crossover pathway > MUS81-dependent pathway

Organism: Brassica napus
Source: MapMan bin assignment (PLAZA 5.0)

Cell cycle organisation > mitosis and meiosis > meiotic recombination > meiotic crossover > class II interference-insensitive crossover pathway > MUS81-dependent pathway > MUS81-EME1 Holliday junction cleavage heterodimer (6):
- A04p16440
- A09p26720
- A09p57740
- C04p50950
- C08p40960
- C09p33850

Identifier: 13.3.5.5.2.1
Parent bin: Cell cycle organisation > mitosis and meiosis > meiotic recombination > meiotic crossover > class II interference-insensitive crossover pathway
Child terms with annotated genes: Cell cycle organisation > mitosis and meiosis > meiotic recombination > meiotic crossover > class II interference-insensitive crossover pathway > MUS81-dependent pathway > MUS81-EME1 Holliday junction cleavage heterodimer (6)
